A KEGG organism pathway
Organism: Methanothermus fervidus (Prokaryotes > Archaea > Methanobacteriota > Methanothermus)
Projected from a reference pathway through KEGG orthologs, so not all of it need apply to this organism.

[Reaction sequence 1]
Step 1: D-Glucose 1-phosphate => dTDP-glucose. dTTP + D-Glucose 1-phosphate <=> Diphosphate + dTDP-glucose (R02328, EC 2.7.7.24). Catalysed by glucose-1-phosphate thymidylyltransferase: Mfer_0286; UDP-N-acetylglucosamine diphosphorylase / glucose-1-phosphate thymidylyltransferase / UDP-N-acetylgalactosamine diphosphorylase / glucosamine-1-phosphate N-acetyltransferase / galactosamine-1-phosphate N-acetyltransferase: Mfer_0129.
Step 2: dTDP-glucose => dTDP-4-oxo-6-deoxy-D-glucose. dTDP-glucose <=> dTDP-4-oxo-6-deoxy-D-glucose + H2O (R06513, EC 4.2.1.46). Catalysed by dTDP-glucose 4,6-dehydratase: Mfer_0280, Mfer_1081.
Step 3: dTDP-4-oxo-6-deoxy-D-glucose <=> dTDP-4-dehydro-beta-L-rhamnose (R06514, EC 5.1.3.13). Catalysed by dTDP-4-dehydrorhamnose 3,5-epimerase: Mfer_0281.
Step 4: dTDP-4-dehydro-beta-L-rhamnose => dTDP-L-rhamnose. dTDP-L-rhamnose + NADP+ <=> dTDP-4-dehydro-beta-L-rhamnose + NADPH + H+ (R02777, EC 1.1.1.133). Catalysed by dTDP-4-dehydrorhamnose reductase: Mfer_0285.

[Further reactions]
- D-Glucose 1-phosphate <=> D-Glucose 6-phosphate (R08639, EC 5.4.2.2). Catalysed by phosphomannomutase / phosphoglucomutase: phosphomannomutase (Mfer_0547).
- D-Glucose 6-phosphate <=> 1D-myo-Inositol 3-phosphate (R07324, EC 5.5.1.4). Catalysed by myo-inositol-1-phosphate synthase: Mfer_0638.
- 1D-myo-Inositol 3-phosphate => myo-Inositol. 1D-myo-Inositol 3-phosphate + H2O <=> myo-Inositol + Orthophosphate (R01187, EC 3.1.3.25). Catalysed by myo-inositol-1(or 4)-monophosphatase: Mfer_1203.

[Compounds on the reference map, across all species]
D-Glucose; D-Glucose 6-phosphate; D-Glucose 1-phosphate; myo-Inositol; Streptomycin; dTDP-4-dehydro-beta-L-rhamnose; 2,4,6/3,5-Pentahydroxycyclohexanone; dTDP-glucose; Streptidine 6-phosphate; Streptomycin 6-phosphate; 1-Amino-1-deoxy-scyllo-inositol; Dihydrostreptomycin 6-phosphate; 1-Amino-1-deoxy-scyllo-inositol 4-phosphate; 1-Guanidino-1-deoxy-scyllo-inositol 4-phosphate; 1D-1-Guanidino-3-amino-1,3-dideoxy-scyllo-inositol; dTDP-L-rhamnose; dTDP-L-dihydrostreptose; 1D-myo-Inositol 3-phosphate; 1-Guanidino-1-deoxy-scyllo-inositol; 1D-1-Guanidino-1-deoxy-3-dehydro-scyllo-inositol; O-(1->4)-alpha-L-Dihydrostreptosyl-streptidine 6-phosphate; NDP-N-methyl-L-glucosamine; N1-Amidinostreptamine 6-phosphate; dTDP-4-oxo-6-deoxy-D-glucose

Name of this pathway: Streptomycin biosynthesis - Methanothermus fervidus
KEGG pathway mfv00521
Class: Metabolism > Biosynthesis of other secondary metabolites

Streptomycin is an aminocyclitol-aminoglycoside antibiotic produced by Streptomyces griseus. Streptomycin consists of aminocyclitol (streptidine), 6-deoxyhexose (streptose), and N-methyl-L-glucosamine moieties, which are formed by independent biosynthetic pathways. All of the moieties are derived from D-glucose. The streptidine moiety is synthesized via myo-inositol, which is then oxidized at C-1 and transaminated to give scyllo-inosamine. After phosphorylation, the compound is transamidinated by arginine. The same procedure is repeated at the C-3 position. The streptose moiety is made from D-glucose via a dTDP-glucose pathway. The exact biosynthetic route for the N-methyl-L-glucosamine moiety is unknown, though the biosynthetic gene cluster have been proposed.

[Modules complete in this genome]
- dTDP-L-Rha biosynthesis, Glc-1P => dTDP-L-Rha (M00793)

[Related pathways]
- Polyketide sugar unit biosynthesis
